Folate transport and metabolism - Methanomicrobium antiquum
KEGG pathway manq04981
Organism: Methanomicrobium antiquum (Prokaryotes > Archaea > Methanobacteriota > Methanomicrobium)
Derived from the reference map by orthology, which does not show that the pathway is active here.
Class: Organismal Systems > Digestive system

## Genes
L1994_04950: 5-formyltetrahydrofolate cyclo-ligase [K01934; EC 6.3.3.2]
L1994_07950: serine hydroxymethyltransferase [K00600; EC 2.1.2.1]
L1994_08995: thymidylate synthase [K00560; EC 2.1.1.45]
